Pathway: Starch and sucrose metabolism - Camellia sinensis (tea plant)
KEGG pathway csin00500
Organism: Camellia sinensis (tea plant) (Eukaryotes > Plants > Eudicots > Tea family)
The steps and any description are KEGG's general ones. This genome's genes are matched to them by orthology.
Class: Metabolism > Carbohydrate metabolism

## Glycogen biosynthesis, glucose-1P => glycogen/starch (module M00854, complete in this genome)
(1) D-Glucose 1-phosphate => UDP-glucose. UTP + D-Glucose 1-phosphate <=> Diphosphate + UDP-glucose (R00289, EC 2.7.7.9). Catalysed by UTP--glucose-1-phosphate uridylyltransferase: 114294896, 114310517, 114323250.
(2) UDP-glucose => Amylose. UDP-glucose + Amylose <=> UDP + Amylose (R00292, EC 2.4.1.242). Catalysed by granule-bound starch synthase: 114267281, 114283590, 114296699, 114305822, 114306952.
(3) From the substrate of step 1: D-Glucose 1-phosphate => ADP-glucose. ATP + D-Glucose 1-phosphate <=> Diphosphate + ADP-glucose (R00948, EC 2.7.7.27). Catalysed by glucose-1-phosphate adenylyltransferase: 114261572, 114271642, 114271644, 114288807, 114298772, 114303419, 114311956, 114312362, 114314313, APL1 (114316182).
(4) ADP-glucose => Amylose. ADP-glucose + Amylose <=> ADP + Amylose (R02421, EC 2.4.1.21, 2.4.1.242). Catalysed by starch synthase: 114277189, SS3 (114277906), SS4 (114297229), 114312627, SS2 (114314449), SS1 (114316156); granule-bound starch synthase: 114267281, 114283590, 114296699, 114305822, 114306952.
(5) Amylose <=> Starch (R02110, EC 2.4.1.18). Catalysed by 1,4-alpha-glucan branching enzyme: EMB2729 (114271959), 114284252, 114323257.

## Glycogen degradation, glycogen => glucose-6P (module M00855, partly present)
(1) Starch => D-Glucose 1-phosphate. Starch + Orthophosphate <=> Amylose + D-Glucose 1-phosphate (R02111, EC 2.4.1.1). Catalysed by glycogen phosphorylase: 114269896, 114284116, PHS2 (114297339), 114308260; 4-alpha-glucanotransferase: DPE2 (114271878), DPE1 (114313487).
(2) D-Glucose 1-phosphate <=> D-Glucose 6-phosphate (R08639, EC 5.4.2.2). Catalysed by phosphoglucomutase: 114264654, PGM (114289785), 114318576.

## Further reactions
  Starch => Maltodextrin. Starch + n H2O <=> (n+1) Maltodextrin (R11261, EC 3.2.1.68). Catalysed by isoamylase: ISA1 (114280589), DBE1 (114290695).
  D-Glucose => D-Glucose 6-phosphate. ATP + D-Glucose <=> ADP + D-Glucose 6-phosphate (R00299, EC 2.7.1.1). Catalysed by hexokinase: 114267786, HKL3 (114289769), 114293190, 114306807, HXK3 (114314158).
  alpha,alpha-Trehalose => D-Glucose. alpha,alpha-Trehalose + H2O <=> 2 D-Glucose (R00010, EC 3.2.1.28). Catalysed by alpha,alpha-trehalase: 114298925, 114301488.
  D-Glucose 6-phosphate <=> D-Fructose 6-phosphate (R00771, EC 5.3.1.9). Catalysed by glucose-6-phosphate isomerase: 114280217, 114299759, 114305649.
  UDP-glucose + D-Glucose 6-phosphate => alpha,alpha'-Trehalose 6-phosphate. UDP-glucose + alpha-D-Glucose 6-phosphate <=> UDP + alpha,alpha'-Trehalose 6-phosphate (R02737, EC 2.4.1.15). Catalysed by trehalose 6-phosphate synthase/phosphatase: 114274120, 114274462, 114275011, 114280617, 114281529, 114292999, 114302367, 114305917, ATTPS6 (114306216), TPS1 (114317820), 114319424, 114320279.
  alpha,alpha'-Trehalose 6-phosphate => alpha,alpha-Trehalose. alpha,alpha'-Trehalose 6-phosphate + H2O <=> alpha,alpha-Trehalose + Orthophosphate (R02778, EC 3.1.3.12). Catalysed by trehalose 6-phosphate phosphatase: 114268370, 114279361, 114282434, 114287277, 114289382, 114289395, 114295650, 114296953, 114303354, 114308856, 114315466, 114317739; trehalose 6-phosphate synthase/phosphatase: 114274120, 114274462, 114275011, 114280617, 114281529, 114292999, 114302367, 114305917, ATTPS6, TPS1, 114319424, 114320279.
  Cellobiose => D-Glucose. Cellobiose + H2O <=> 2 D-Glucose (R00306, EC 3.2.1.21). Catalysed by beta-glucosidase: 114256477, 114259497, 114259558, 114262995, 114270475, BGLU41 (114278685), 114282122, 114283534, 114284111, 114286568, 114287892, BGLU42 (114288977), 114299631, 114300816, 114308775, 114311453, 114315628, 114317021; beta-glucosidase: 114257730, 114257731, 114265680, 114271165, 114271195, 114302309, 114302314, 114313136, 114323785; beta-glucosidase: 114274730, 114280396, 114280397, 114280398, 114285157, 114309568, 114321364.
  Cellulose => Cellodextrin. Cellulose + H2O <=> Cellulose + Cellodextrin (R11307, EC 3.2.1.4). Catalysed by endoglucanase: 114261327, GH9C1 (114265454), GH9A4 (114266343), 114266851, 114266861, 114270197, GH9B13 (114280685), CEL3 (114281717), 114283600, 114287482, 114294506, 114301686, 114304484, 114308672, 114312481, 114313300, GH9C2 (114317944), 114320801.
  Cellodextrin => Cellobiose + D-Glucose. Cellodextrin + (n-2) H2O <=> (n-2) D-Glucose + Cellobiose (R02887, EC 3.2.1.21). Catalysed by beta-glucosidase: 114256477, 114259497, 114259558, 114262995, 114270475, BGLU41, 114282122, 114283534, 114284111, 114286568, 114287892, BGLU42, 114299631, 114300816, 114308775, 114311453, 114315628, 114317021; beta-glucosidase: 114257730, 114257731, 114265680, 114271165, 114271195, 114302309, 114302314, 114313136, 114323785; beta-glucosidase: 114274730, 114280396, 114280397, 114280398, 114285157, 114309568, 114321364.
  Cellodextrin <=> Cellobiose (R11308, EC 3.2.1.4). Catalysed by endoglucanase: 114261327, GH9C1, GH9A4, 114266851, 114266861, 114270197, GH9B13, CEL3, 114283600, 114287482, 114294506, 114301686, 114304484, 114308672, 114312481, 114313300, GH9C2, 114320801.
  ADP-glucose => D-Glucose 1-phosphate. ADP-glucose + H2O <=> AMP + D-Glucose 1-phosphate (R00951, EC 3.6.1.21). Catalysed by ADP-sugar diphosphatase: 114267622, 114274461.
  Starch <=> Dextrin + Maltose (R02112, EC 3.2.1.1, 3.2.1.2). Catalysed by alpha-amylase: 114260228, 114270317, 114270359, 114270617, AMY3 (114298781), 114317896; beta-amylase: 114258555, 114262520, 114283712, CT-BMY (114285056), BAM5 (114295330), 114295595, 114307824, BMY2 (114316397), 114321941, 114321942.
  Maltose => D-Glucose. Maltose + H2O <=> 2 D-Glucose (R00028, EC 3.2.1.20). Catalysed by alpha-glucosidase: 114257421, 114272157.
  Maltose => D-Glucose + Amylose. Amylose + n D-Glucose <=> n Maltose (R05196, EC 2.4.1.25). Catalysed by 4-alpha-glucanotransferase: DPE2, DPE1.
  Maltodextrin => Maltose. Maltodextrin + H2O <=> Maltose (R11262, EC 3.2.1.1, 3.2.1.2). Catalysed by alpha-amylase: 114260228, 114270317, 114270359, 114270617, AMY3, 114317896; beta-amylase: 114258555, 114262520, 114283712, CT-BMY, BAM5, 114295595, 114307824, BMY2, 114321941, 114321942.
  UDP-glucose => D-Glucose 1-phosphate. UDP-glucose + H2O <=> UMP + D-Glucose 1-phosphate (R00287, EC 3.6.1.9). Catalysed by ectonucleotide pyrophosphatase/phosphodiesterase family member 1/3: 114289480, 114290471.
  UDP-glucose => Sucrose 6'-phosphate. UDP-glucose + D-Fructose 6-phosphate <=> UDP + Sucrose 6'-phosphate (R00766, EC 2.4.1.14). Catalysed by sucrose-phosphate synthase: 114289014, ATSPS4F (114291008), SPS1F (114322208).
  Sucrose 6'-phosphate => Sucrose. Sucrose 6'-phosphate + H2O <=> Sucrose + Orthophosphate (R00805, EC 3.1.3.24). Catalysed by sucrose-6-phosphatase: 114260045.
  Sucrose => D-Glucose + D-Fructose. Sucrose + H2O <=> D-Fructose + D-Glucose (R00801, EC 3.2.1.20, 3.2.1.26). Catalysed by alpha-glucosidase: 114257421, 114272157; beta-fructofuranosidase: 114255941, 114261425, 114261426, 114261427, 114261428, 114276233, 114281878, 114290440, 114300347, 114303345, 114304264, 114308954, 114318847, 114324104.
  D-Fructose => D-Fructose 6-phosphate. ATP + D-Fructose <=> ADP + D-Fructose 6-phosphate (R00760, EC 2.7.1.1, 2.7.1.4). Catalysed by hexokinase: 114267786, HKL3, 114293190, 114306807, HXK3; fructokinase: 114258480, 114268653, 114271584, 114277756, 114284372, 114286711, 114319970, 114321252.
  D-Fructose + UDP-glucose => Sucrose. UDP-glucose + D-Fructose <=> UDP + Sucrose (R00806, EC 2.4.1.13). Catalysed by sucrose synthase: SUS4 (114260358), 114260409, 114271846, 114272476, 114289742, 114294846.
  Sucrose 6-phosphate => D-Fructose + D-Glucose 6-phosphate. Sucrose 6-phosphate + H2O <=> D-Fructose + D-Glucose 6-phosphate (R03921, EC 3.2.1.26). Catalysed by beta-fructofuranosidase: 114255941, 114261425, 114261426, 114261427, 114261428, 114276233, 114281878, 114290440, 114300347, 114303345, 114304264, 114308954, 114318847, 114324104.
  1,3-beta-D-Glucan => D-Glucose. 1,3-beta-D-Glucan + H2O <=> D-Glucose + 1,3-beta-D-Glucan (R00308, EC 3.2.1.39). Catalysed by glucan endo-1,3-beta-glucosidase 1/2/3: 114263980, 114304304, 114308091; glucan endo-1,3-beta-glucosidase 4: 114256118, 114277100; glucan endo-1,3-beta-glucosidase 5/6: 114311237, 114322841.
  beta-D-Glucoside => D-Glucose. beta-D-Glucoside + H2O <=> D-Glucose + ROH (R03527, EC 3.2.1.21). Catalysed by beta-glucosidase: 114256477, 114259497, 114259558, 114262995, 114270475, BGLU41, 114282122, 114283534, 114284111, 114286568, 114287892, BGLU42, 114299631, 114300816, 114308775, 114311453, 114315628, 114317021; beta-glucosidase: 114257730, 114257731, 114265680, 114271165, 114271195, 114302309, 114302314, 114313136, 114323785; beta-glucosidase: 114274730, 114280396, 114280397, 114280398, 114285157, 114309568, 114321364.

## Compounds on the reference map, across all species
UDP-glucose; D-Glucose; D-Fructose 6-phosphate; Sucrose; D-Glucose 6-phosphate; D-Fructose; D-Glucose 1-phosphate; Cellobiose; Maltose; Isomaltose; Starch; Dextran; GDP-glucose; ADP-glucose; CDP-glucose; beta-D-Glucose 1-phosphate; alpha,alpha'-Trehalose 6-phosphate; Amylose; Dextrin; Cellulose; beta-D-Glucoside; 1,3-beta-D-Glucan; Cyclomaltodextrin; alpha,alpha-Trehalose; alpha-D-Glucose 1,6-bisphosphate; Levanbiose; Cellodextrin; Maltodextrin; Sucrose 6'-phosphate; Maltose 6'-phosphate; (2,1-beta-D-Fructosyl)n; 6-Phospho-beta-D-glucosyl-(1,4)-D-glucose; 3-Ketosucrose; Levan; 1-alpha-D-[(1->4)-alpha-D-Glucosyl](n-1)-alpha-D-glucopyranoside; Sucrose 6-phosphate; alpha-Maltose 1-phosphate

## Modules complete in this genome
  Glycogen biosynthesis, glucose-1P => glycogen/starch (M00854)

## Related pathways
  Glycolysis / Gluconeogenesis; Amino sugar and nucleotide sugar metabolism
